(R)-pantothenate biosynthesis in Izhakiella australiensis

Class: Cofactor biosynthesis. Proteins placed by automatic annotation (unreviewed entries).

Sub-pathway: (R)-pantoate from 3-methyl-2-oxobutanoate
Step 1 of 2: 3-methyl-2-oxobutanoate hydroxymethyltransferase (EC 2.1.2.11). Genes: panB (BTJ39_10755, A0A1S8YM08)
  (6R)-5,10-methylene-5,6,7,8-tetrahydrofolate + 3-methyl-2-oxobutanoate + H2O = 2-dehydropantoate + (6S)-5,6,7,8-tetrahydrofolate [RHEA:11824]
Step 2 of 2: 2-dehydropantoate 2-reductase (EC 1.1.1.169). Genes: BTJ39_20310 (A0A1S8YER5)
  (R)-pantoate + NADP(+) = 2-dehydropantoate + NADPH + H(+) [RHEA:16233]

Sub-pathway: beta-alanine from L-aspartate
Step 1 of 1: aspartate 1-decarboxylase (EC 4.1.1.11). Genes: panD (BTJ39_10765, A0A1S8YM80)
  L-aspartate + H(+) = beta-alanine + CO2 [RHEA:19497]

Sub-pathway: (R)-pantothenate from (R)-pantoate and beta-alanine
Step 1 of 1: pantoate--beta-alanine ligase (AMP-forming) (EC 6.3.2.1). Genes: panC (BTJ39_10760, A0A1S8YME2)
  (R)-pantoate + beta-alanine + ATP = (R)-pantothenate + AMP + diphosphate + H(+) [RHEA:10912]
